L-methionine biosynthesis via de novo pathway in Loigolactobacillus coryniformis subsp. torquens DSM 20004 = KCTC 3535

Class: Amino-acid biosynthesis. Proteins placed by automatic annotation (unreviewed entries).

Sub-pathway: L-homoserine from L-aspartate
Step 1 of 3: aspartate kinase (EC 2.7.2.4). Genes: LC20004_06435 (A0A2D1KN54)
  L-aspartate + ATP = 4-phospho-L-aspartate + ADP [RHEA:23776]
Step 3 of 3: homoserine dehydrogenase (EC 1.1.1.3). Genes: LC20004_12530 (A0A2D1KRH1)
  L-homoserine + NADP(+) = L-aspartate 4-semialdehyde + NADPH + H(+) [RHEA:15761]

Sub-pathway: L-methionine from L-homocysteine (MetE route)
Step 1 of 1: 5-methyltetrahydropteroyltriglutamate--homocysteine S-methyltransferase (EC 2.1.1.14). Genes: metE (LC20004_01730, A0A2D1KKS6)
  5-methyltetrahydropteroyltri-L-glutamate + L-homocysteine = tetrahydropteroyltri-L-glutamate + L-methionine [RHEA:21196]

Sub-pathway: O-acetyl-L-homoserine from L-homoserine
Step 1 of 1: homoserine O-acetyltransferase (EC 2.3.1.31). Genes: metAA (LC20004_09905, A0A2D1KQ54)
  L-homoserine + acetyl-CoA = O-acetyl-L-homoserine + CoA [RHEA:13701]
